L-arginine biosynthesis I (via L-ornithine)

Organism: Oryza punctata
Source: OpunctataCyc enzyme list, placed on PMN pathways by enzyme name (computationally predicted pathway/genome database)

Steps:
1. 2 ATP + L-glutamine + hydrogen carbonate + H2O => L-glutamate + carbamoyl phosphate + 2 ADP + phosphate + 2 H+ (EC 6.3.5.5; CARBPSYN-RXN)
   enzyme: carbamoyl phosphate synthetase, encoded by OPUNC09G12190, OPUNC02G27200
[L-ornithine biosynthesis I]
2. acetyl-CoA + L-glutamate => N-acetyl-L-glutamate + coenzyme A + H+ (EC 2.3.1.1; N-ACETYLTRANSFER-RXN)
   enzyme: N-acetylglutamate synthase, encoded by OPUNC02G05370, OPUNC03G12180, OPUNC03G21000, OPUNC07G19130
3. N-acetyl-L-glutamate + ATP => N-acetylglutamyl-phosphate + ADP (EC 2.7.2.8; ACETYLGLUTKIN-RXN)
   enzyme: acetylglutamate kinase, encoded by OPUNC04G18550
4. H+ + N-acetylglutamyl-phosphate + NADPH => N-acetyl-L-glutamate 5-semialdehyde + NADP+ + phosphate (EC 1.2.1.38; N-ACETYLGLUTPREDUCT-RXN)
   enzyme: N-acetylglutamylphosphate reductase, encoded by OPUNC10G12800, OPUNC03G23880
5. L-glutamate + N-acetyl-L-glutamate 5-semialdehyde <=> N-acetyl-L-ornithine + 2-oxoglutarate (EC 2.6.1.11; ACETYLORNTRANSAM-RXN)
   enzyme: N-acetylornithine aminotransferase, encoded by OPUNC01G42280, OPUNC05G01770
6. N-acetyl-L-ornithine + H2O => L-ornithine + acetate (EC 3.5.1.16; ACETYLORNDEACET-RXN)
   enzyme: acetylornithine deacetylase, encoded by OPUNC02G26260
7. L-ornithine + carbamoyl phosphate <=> H+ + L-citrulline + phosphate (EC 2.1.3.3; ORNCARBAMTRANSFER-RXN)
   enzyme: ornithine carbamoyltransferase, encoded by OPUNC02G09190, OPUNC02G27000
   follows step 1
8. L-aspartate + L-citrulline + ATP => H+ + L-arginino-succinate + diphosphate + AMP (EC 6.3.4.5; ARGSUCCINSYN-RXN)
   enzyme: argininosuccinate synthase, encoded by OPUNC11G09610, OPUNC12G06470
9. L-arginino-succinate => L-arginine + fumarate (EC 4.3.2.1; ARGSUCCINLYA-RXN)
   enzyme: argininosuccinate lyase, encoded by OPUNC03G14010, OPUNC03G30820, OPUNC03G36490

Genes (19): OPUNC09G12190, OPUNC02G27200, OPUNC02G05370, OPUNC03G12180, OPUNC03G21000, OPUNC07G19130, OPUNC04G18550, OPUNC10G12800, OPUNC03G23880, OPUNC01G42280, OPUNC05G01770, OPUNC02G26260, OPUNC02G09190, OPUNC02G27000, OPUNC11G09610, OPUNC12G06470, OPUNC03G14010, OPUNC03G30820, OPUNC03G36490

Identifier: ARGSYN-PWY
Pathway class: L-arginine Biosynthesis
Sub-pathways: L-ornithine biosynthesis I
Linked pathways: L-glutamate -> L-glutamate Biosynthesis; L-aspartate -> L-aspartate biosynthesis
Evidence in the reference record: computational

Summary (from the reference record of this pathway):
In bacteria, fungi and plants, arginine is synthesized from ornithine. Ornithine can be formed either from the liner pathway (depicted here), or from the cyclic pathway (arginine biosynthesis II (acetyl cycle)). In the linear pathway, acetylornithine deacetylase (NAOD) is required for releasing ornithine from acetylornithine. NAOD activity has not been reported in plants. In the cyclic pathway, acetylornithine:N-acetylglutamate actyltransferase is required for releasing ornithine from acetylornithine. Arabidopsis homologs have been identified for catalyzing each of the steps in arginine biosynthesis. Yet, none has been demonstrated with enzyme activity experimentally.
